Organism: Galdieria sulphuraria
Source: MapMan bin assignment (Mercator4 X4, Ensembl Plants 39)

Galacturonokinase (1):
- Gasu_09360 (galactokinase)

MapMan bin: Carbohydrate metabolism > nucleotide sugar biosynthesis > UDP-D-galacturonic acid synthesis > salvage biosynthesis
Identifier: 3.8.4.2
Parent bin: Carbohydrate metabolism > nucleotide sugar biosynthesis > UDP-D-galacturonic acid synthesis
Child terms with annotated genes: Carbohydrate metabolism > nucleotide sugar biosynthesis > UDP-D-galacturonic acid synthesis > salvage biosynthesis > galacturonokinase (1)
